Organism: Pedobacter psychroterrae. Proteins placed by automatic annotation (unreviewed entries).

Sub-pathway: phenylpyruvate from prephenate
Step 1 of 1: prephenate dehydratase (EC 4.2.1.51). Genes: EZ437_09650 (A0A4R0NKD0)
  prephenate + H(+) = 3-phenylpyruvate + CO2 + H2O [RHEA:21648]

Pathway: L-phenylalanine biosynthesis (amino-acid biosynthesis) in Pedobacter psychroterrae.
